L-arginine degradation via ADI pathway in Escherichia coli O83:H1 str. NRG 857C

Class: Amino-acid degradation. Proteins placed by automatic annotation (unreviewed entries).

Sub-pathway: carbamoyl phosphate from L-arginine
Step 1 of 2: arginine deiminase (EC 3.5.3.6). Genes: arcA (NRG857_21625, A0A0H3ESU5)
  L-arginine + H2O = L-citrulline + NH4(+) [RHEA:19597]
